Organism: Salisediminibacterium halotolerans. Proteins placed by automatic annotation (unreviewed entries).

Sub-pathway: sn-glycerol 3-phosphate from glycerol
Step 1 of 1: glycerol kinase (EC 2.7.1.30). Genes: glpK (SAMN05444126_11067, A0A1H9TL39)
  glycerol + ATP = sn-glycerol 3-phosphate + ADP + H(+) [RHEA:21644]

Sub-pathway: glycerone phosphate from sn-glycerol 3-phosphate (anaerobic route)
Step 1 of 1: glycerol-3-phosphate dehydrogenase (EC 1.1.5.3). Genes: SAMN05444126_11066 (A0A1H9TKW2), SAMN05444126_11722 (A0A1H9V0T0)
  a quinone + sn-glycerol 3-phosphate = dihydroxyacetone phosphate + a quinol [RHEA:18977]

Pathway: glycerol degradation via glycerol kinase pathway (polyol metabolism) in Salisediminibacterium halotolerans.
